5-methoxycarbonylmethyl-2-thiouridine-tRNA biosynthesis in Lophiotrema nucula

Class: tRNA modification. Proteins placed by automatic annotation (unreviewed entries).

Member: molybdopterin-synthase adenylyltransferase (EC 2.7.7.80); molybdopterin synthase sulfurtransferase (EC 2.8.1.11). Genes: uba4 (BDV96DRAFT_498527, A0A6A5YYZ1)
  [molybdopterin-synthase sulfur-carrier protein]-C-terminal Gly-Gly + ATP + H(+) = [molybdopterin-synthase sulfur-carrier protein]-C-terminal Gly-Gly-AMP + diphosphate [RHEA:43616]
  [molybdopterin-synthase sulfur-carrier protein]-C-terminal Gly-Gly-AMP + S-sulfanyl-L-cysteinyl-[cysteine desulfurase] + AH2 = [molybdopterin-synthase sulfur-carrier protein]-C-terminal-Gly-aminoethanethioate + L-cysteinyl-[cysteine desulfurase] + A + AMP + 2 H(+) [RHEA:48612]
Member: tRNA carboxymethyluridine synthase (EC 2.3.1.311). Genes: BDV96DRAFT_687613 (A0A6A5Z8W5)
  uridine(34) in tRNA + acetyl-CoA + S-adenosyl-L-methionine + H2O = 5-(carboxymethyl)uridine(34) in tRNA + 5'-deoxyadenosine + L-methionine + CoA + 2 H(+) [RHEA:61020]
Other members. Genes: BDV96DRAFT_502942 (A0A6A5YQK5), NCS2 (BDV96DRAFT_582090, A0A6A5YVY8), NCS6 (BDV96DRAFT_42840, A0A6A5Z9I6), BDV96DRAFT_570315 (A0A6A5ZD96), BDV96DRAFT_483626 (A0A6A5ZQR4), BDV96DRAFT_594577 (A0A6A5ZR82), BDV96DRAFT_639727 (A0A6A5ZVW1), BDV96DRAFT_639726 (A0A6A5ZW56)
